Aliivibrio_sp__A20_bc64__testmultiplegenomes_RAST_fbamodel_SEED_model (TheMEMOLab/SalmonMicrobialGenomeAtlas_SMGA): Biotin metabolism
Organism: Aliivibrio sp.
7 reactions and 6 genes.
The model file names no subsystems; reactions are grouped by the subsystem or pathway that their identifiers have in BiGG, VMH, KEGG or MetaCyc, so a group may be only a fragment of its pathway.

reaction | equation | compartment | EC | gene rule | PMID
rxn08179_c0: Biotin sulfoxide reductase | NADPH + H+ + d-biotin d-sulfoxide => H2O + NADP + BIOT | cytosol_0 | - | Aliivibrio_sp._A20_bc64__testmultiplegenomes.RAST.CDS.2971 or Aliivibrio_sp._A20_bc64__testmultiplegenomes.RAST.CDS.2971 | -
rxn00792_c0: Biotin:CoA ligase (AMP-forming) | ATP + BIOT => PPi + Biotinyl-5-AMP | cytosol_0 | 6.2.1.11, 6.3.4.10, 6.3.4.11 | Aliivibrio_sp._A20_bc64__testmultiplegenomes.RAST.CDS.868 | -
rxn06864_c0: Biotinyl-5'-AMP:apo-[carboxylase] ligase (AMP-forming) | Biotinyl-5-AMP + Apo-[carboxylase] <=> AMP + H+ + Holo-[carboxylase] | cytosol_0 | 6.3.4.10, 6.3.4.11, 6.3.4.15 | Aliivibrio_sp._A20_bc64__testmultiplegenomes.RAST.CDS.868 | -
rxn02297_c0: 6 Carboxyhexanoyl CoA L alanine C carboxyhexanoyltransferase decarboxylating | L-Alanine + H+ + Pimeloyl-CoA => CoA + CO2 + 8-Amino-7-oxononanoate | cytosol_0 | 2.3.1.47 | Aliivibrio_sp._A20_bc64__testmultiplegenomes.RAST.CDS.3206 | -
rxn02312_c0: S-Adenosyl-L-methionine:8-amino-7-oxononanoate aminotransferase | S-Adenosyl-L-methionine + 8-Amino-7-oxononanoate <=> 7-8-Diaminononanoate + S-Adenosyl-4-methylthio-2-oxobutanoate | cytosol_0 | 2.6.1.62 | Aliivibrio_sp._A20_bc64__testmultiplegenomes.RAST.CDS.3204 | -
rxn02277_c0: 7,8-Diaminononanoate:carbon-dioxide cyclo-ligase | ATP + CO2 + 7-8-Diaminononanoate => ADP + Phosphate + 3 H+ + Dethiobiotin | cytosol_0 | 6.3.3.3 | Aliivibrio_sp._A20_bc64__testmultiplegenomes.RAST.CDS.3208 | -
rxn16573_c0: pimelyl acyl carrier protein methyl ester hydrolase | H2O + O-[S-(6-methoxycarbonylhexanoyl)pantetheine-4'-phosphoryl]-L-serine(1-) residue <=> Methanol + 7-Hydroxy-7-oxoheptanoyl-[acyl-carrier protein] | cytosol_0 | 3.1.1.85 | Aliivibrio_sp._A20_bc64__testmultiplegenomes.RAST.CDS.613 | -